(3S)-linalool biosynthesis

Organism: Helianthus annuus
Source: SunflowerCyc enzyme list, placed on PMN pathways by enzyme name (computationally predicted pathway/genome database)

Reaction steps:
1. prenyl diphosphate + 3-methylbut-3-en-1-yl diphosphate => geranyl diphosphate + diphosphate (EC 2.5.1.1; GPPSYN-RXN)
   enzyme: geranyl diphosphate synthase, encoded by HanXRQChr05g0130651, HanXRQChr05g0160311, HanXRQChr03g0076451, HanXRQChr03g0064741, HanXRQChr03g0075091, HanXRQChr11g0334161, HanXRQChr08g0211611, HanXRQChr11g0334191, HanXRQChr08g0232671, HanXRQChr08g0211581
2. geranyl diphosphate + H2O => (3S)-linalool + diphosphate (EC 4.2.3.25; 4.2.3.25-RXN)
   enzyme: (3S)-linalool synthase, encoded by HanXRQChr10g0285221, HanXRQChr16g0516461

Genes (12): HanXRQChr05g0130651, HanXRQChr05g0160311, HanXRQChr03g0076451, HanXRQChr03g0064741, HanXRQChr03g0075091, HanXRQChr11g0334161, HanXRQChr08g0211611, HanXRQChr11g0334191, HanXRQChr08g0232671, HanXRQChr08g0211581, HanXRQChr10g0285221, HanXRQChr16g0516461

Identifier: PWY-7141
Synonyms: (S)-linalool biosynthesis; S-(+)-linalool biosynthesis
Pathway class: Aroma Compound Biosynthesis; Linalool Biosynthesis
Linked pathways: prenyl diphosphate -> mevalonate pathway I
Expected taxonomic range: Eukaryota
Expected taxonomic range: Eukaryota
References: PMID 15031409, 17440821, 15668008, 21488169, 11848932, 7864636, 20675444

Summary (from the reference record of this pathway):
General Background Linalool (3,7-dimethyl-1,6-octadien-3-ol), also spelt linaloöl) is an acyclic monoterpene alcohol with a pleasant fragrance associated with a diverse array of plants [PMID 7522061]. It is found in lavender, bergamot, jasmine, basil, rosemary, sage, star-anise, cinnamon, clove, nutmeg, coriander, cardamom, ginger, black pepper and mandarin, and is one of the three terpene compounds principally responsible for Muscat aroma. Linalool is a primary compound in floral scent research. Both enantiomeric forms, (3R)-linalool and (3S)-linalool, occur in nature. Linalool is involved as an attractant in plant interactions with pollinators, herbivores and parasitoids. It has also been shown to be induced by artificial wounding and by jasmonic acid [PMID 17440821]. The de novo synthesis of linalool has been demonstrated in floral tissues [PMID 17440821], barks and roots. Junipers, dicots and monocots emit linalool along with other monoterpenoids. Even though fungi typically do not produce monoterpenes, the de novo synthesis of linalool was demonstrate in some fungi, including the wine yeast strain, Saccharomyces cerevisiae M522, in the absence of grape derived precursors [PMID 15668008]. Recently, it has been demonstrated that linalool is a potent precursor for an advanced biofuel. It can be chemically converted to 1-methyl-cyclopent-2-enol and isobutylene. Dehydration of the alcohol gives rise to methylcyclopentadiene dimers which can be converted into a high density fuel [PMID 21488169]. About this Pathway This pathway naturally occurs in the plant Clarkia breweri, which produces a variety of terpenoids, with (3S)-linalool being a predominant one. GPP synthase (GPPS) catalyzes the synthesis of the C10 monoterpene geranyl diphosphate (GPP) from the C5 compounds isopentenyl diphosphate and dimethylallyl diphosphate [PMID 11848932]. A cDNA encoding the small subunit of the enzyme was isolated from Clarkia breweri and shown to have 45% amino acid sequence identity to the Mentha x piperita GPPS small subunit (GPPS.SSU) [PMID 15031409]. When the Clarkia breweri small subunit was coexpressed with the large subunit of GPPS from Mentha x piperita, it demonstrated geranyl diphosphate synthase activity in vitro [PMID 15031409]. The gene encoding the large subunit of the enzyme has not yet been isolated from Clarkia breweri. (3S)-linalool is produced in a single step from geranylpyrophosphate (GPP) by the monomeric enzyme EC 4.2.3.25, S-linalool synthase (LIS) [PMID 7864636]. LIS activity is detected only in floral tissues of the plant. The pathway was engineered in Saccharomyces cerevisiae to promote the production of (3S)-linalool for commercial purposes. The HMG genes were mutated in Saccharomyces cerevisiae to increase flux through the mevalonate pathway, giving rise to a higher yield of the precursor geranyl diphosphate. The Clarkia breweri Lis gene was simultaneously introduced to produce (S)-linalool synthase which led to enhanced synthesis of (3S)-linalool in yeast [PMID 20675444].
